XMP biosynthesis via de novo pathway in Sulfitobacter brevis

Class: Purine metabolism. Proteins placed by automatic annotation (unreviewed entries).

Sub-pathway: XMP from IMP
Step 1 of 1: IMP dehydrogenase (EC 1.1.1.205). Genes: guaB (SAMN04488523_109180, A0A1I2CNL4)
  IMP + NAD(+) + H2O = XMP + NADH + H(+) [RHEA:11708]
